Organism: Pseudomonas reidholzensis. Proteins placed by automatic annotation (unreviewed entries).

Member: 3-deoxy-8-phosphooctulonate synthase (EC 2.5.1.55). Genes: kdsA (CCOS865_04432, A0A383RYI0)
  D-arabinose 5-phosphate + phosphoenolpyruvate + H2O = 3-deoxy-alpha-D-manno-2-octulosonate-8-phosphate + phosphate [RHEA:14053]
Member: Kdo2-lipid IVA acyltransferase (EC 2.3.1.241). Genes: lpxL (CCOS865_01624, A0A383RSF4)
  an alpha-Kdo-(2->4)-alpha-Kdo-(2->6)-lipid IVA + a fatty acyl-[ACP] = an alpha-Kdo-(2->4)-alpha-Kdo-(2->6)-(acyl)-lipid IVA + holo-[ACP] [RHEA:69396]

Pathway: lipopolysaccharide biosynthesis (bacterial outer membrane biogenesis) in Pseudomonas reidholzensis.
